tRNA modification in Parviterribacteraceae bacterium J379

Genome GCA_024666565.1 (Actinomycetota); 26 of 67 orthologous groups present.

- DusA, tRNA-dihydrouridine synthase (COG0042; EC 1.3.1.91): LRS13_22475 (UUY03403.1, 333 aa)
- MiaA, tRNA A37 N6-isopentenylltransferase MiaA (COG0324; EC 2.5.1.75): LRS13_17345 (UUY02456.1, 288 aa)
- MiaB, tRNA A37 methylthiotransferase MiaB (COG0621; EC 2.8.4.3): LRS13_17380 (UUY02463.1, 446 aa)
- TsaB, tRNA A37 threonylcarbamoyladenosine modification protein TsaB (COG1214): LRS13_19060 (UUY02765.1, 228 aa)
- TsaC, tRNA A37 threonylcarbamoyladenosine synthetase subunit TsaC/SUA5/YrdC (COG0009; EC 2.7.7.87): LRS13_11855 (UUY06169.1, 208 aa)
- TsaD, tRNA A37 threonylcarbamoyltransferase TsaD (COG0533; EC 2.3.1.234): LRS13_19050 (UUY02763.1, 329 aa)
- TsaE, tRNA A37 threonylcarbamoyladenosine biosynthesis protein TsaE (COG0802): LRS13_19065 (UUY02766.1, 144 aa)
- TrmD, tRNA G37 N-methylase TrmD (COG0336; EC 2.1.1.228): LRS13_15635 (UUY02143.1, 233 aa)
- MnmA, tRNA U34 2-thiouridine synthase MnmA/TrmU, contains the PP-loop ATPase domain (COG0482; EC 2.8.1.13): LRS13_18515 (UUY02664.1, 474 aa)
- PcnB, tRNA nucleotidyltransferase/poly(A) polymerase (COG0617; EC 2.7.7.72): LRS13_16705 (UUY02337.1, 397 aa)
- Gcd14, tRNA A58 N-methylase Trm61 (COG2519; EC 2.1.1.220): LRS13_00755 (UUY04091.1, 262 aa)
- SpoU, tRNA G18 (ribose-2'-O)-methylase SpoU (COG0566; EC 2.1.1.34): LRS13_00210 (UUY03988.1, 233 aa), LRS13_16135 (UUY02236.1, 232 aa), LRS13_22170 (UUY03345.1, 231 aa)
- TadA, tRNA(Arg) A34 adenosine deaminase TadA (COG0590; EC 3.5.4.33): LRS13_08575 (UUY05558.1, 157 aa)
- RluF, tRNA(Tyr)-35 pseudouridylate synthase RluF (COG1187): LRS13_15200 (UUY02059.1, 233 aa)
- Tgt, Queuine/archaeosine tRNA-ribosyltransferase (COG0343; EC 2.4.2.29): LRS13_13360 (UUY01711.1, 401 aa)
- TilS, tRNA(Ile)-lysidine synthase TilS/MesJ or tRNA-C32 2-thiocytidine synthase TtcA (COG0037; EC 6.3.4.19;EC 2.8.1.-): LRS13_22540 (UUY03414.1, 313 aa)
- Trm4, tRNA-C34 or C48 C5-methylase Trm4/Trm9 (COG0144; EC:2.1.1.229;EC 2.1.1.-): LRS13_15330 (UUY02085.1, 415 aa)
- TrmA, tRNA/tmRNA/rRNA uracil-C5-methylase, TrmA/RlmC/RlmD family (COG2265; EC 2.1.1.35;EC 2.1.1.189;EC 2.1.1.190): LRS13_05230 (UUY04933.1, 457 aa)
- Dcm, tRNA-C38 C5-methylase DNMT2/TRDMT1 (COG0270; EC 2.1.1.204): LRS13_09450 (UUY05725.1, 362 aa)
- CmoM, tRNA-U34 5-carboxymethoxyuridine methylase CmoM (COG2227; EC:2.1.1.-): LRS13_00780 (UUY06382.1, 773 aa), LRS13_01055 (UUY04146.1, 207 aa), LRS13_04410 (UUY04779.1, 295 aa), LRS13_04475 (UUY04789.1, 324 aa), LRS13_04505 (UUY04795.1, 229 aa), LRS13_05745 (UUY05033.1, 264 aa), LRS13_07365 (UUY05332.1, 302 aa), LRS13_09160 (UUY05669.1, 236 aa), LRS13_11695 (UUY06137.1, 256 aa), LRS13_12385 (UUY01532.1, 210 aa), LRS13_18990 (UUY02751.1, 243 aa), LRS13_19110 (UUY02775.1, 571 aa), LRS13_19775 (UUY02901.1, 252 aa)
- TapT, tRNA-U47 aminocarboxypropyltransferase TapT (COG1187; EC:2.5.1.25): LRS13_15200 (UUY02059.1, 233 aa)
- TrmL, tRNA(Leu) C34 or U34 (ribose-2'-O)-methylase TrmL, contains SPOUT domain (COG0219; EC 2.1.1.207): LRS13_00275 (UUY04000.1, 154 aa)
- TrmN6, tRNA1(Val) A37 N6-methylase TrmN6 (COG4123; EC 2.1.1.223): LRS13_07415 (UUY05342.1, 325 aa)
- TrmR, tRNA 5-hydroxyU34 O-methylase TrmR/YrrM (COG4122; EC 2.1.1.-): LRS13_00950 (UUY04125.1, 231 aa), LRS13_01560 (UUY04245.1, 257 aa), LRS13_15580 (UUY02133.1, 215 aa), LRS13_20675 (UUY03066.1, 301 aa)
- TruA, tRNA-U38,U39,U40 pseudouridine synthase TruA (COG0101; EC 5.4.99.12): LRS13_23840 (UUY03664.1, 241 aa)
- TruB, tRNA-U55 pseudouridine synthase TruB (COG0130; EC 5.4.99.25): LRS13_17540 (UUY02493.1, 263 aa)
Not found in this genome: MiaE (COG4445), TcdA (COG1179), Bud32 (COG3642), Pcc1 (COG2892), Trm11 (COG1041), TrmB (COG0220), MnmC (COG4121), MnmE (COG0486), MnmG (COG0445), QueA (COG0809), QueC (COG0603), QueD (COG0720), QueE (COG0602), QueFC (COG0780), QueG (COG1600), CCA1 (COG1746), Cgi121 (COG1617), Pus10 (COG1258), SEN2 (COG1676), SelU (COG2603), Tan1 (COG1818), Thg1 (COG4021), TiaS (COG1571), TmcA (COG1444), TmcAL (COG1323), Trl1 (COG5324), Trm5 (COG2520), Trm7 (COG0293), TrmFO (COG1206), TrmJ (COG0565), CmoB (COG0500), TrmK (COG2384), TrmO (COG1720), TrmY (COG1901), Trm1 (COG1867), Trm10 (COG2419), Trm14 (COG0116), TruD (COG0585), Tyw1 (COG0731), Tyw3 (COG1590),  (COG2117)
